A KEGG organism pathway
Organism: Bradyrhizobium ontarionense (Prokaryotes > Bacteria > Alphaproteobacteria > Bradyrhizobium)
The steps and any description are KEGG's general ones. This genome's genes are matched to them by orthology.
Only part of this genome's gene assignments is listed here.

Reaction sequence 1
(1) Pyruvate + Thiamin diphosphate => 2-(alpha-Hydroxyethyl)thiamine diphosphate. Pyruvate + Thiamin diphosphate <=> 2-(alpha-Hydroxyethyl)thiamine diphosphate + CO2 (R00014, EC 1.2.4.1). Catalysed by pyruvate dehydrogenase E1 component subunit alpha: pdhA (LQG66_06485); pyruvate dehydrogenase E1 component subunit beta: LQG66_06480; pyruvate dehydrogenase E1 component: LQG66_11960, aceE (LQG66_12820).
(2) 2-(alpha-Hydroxyethyl)thiamine diphosphate + Enzyme N6-(lipoyl)lysine <=> [Dihydrolipoyllysine-residue acetyltransferase] S-acetyldihydrolipoyllysine + Thiamin diphosphate (R03270, EC 1.2.4.1). Catalysed by pyruvate dehydrogenase E1 component subunit alpha: pdhA; pyruvate dehydrogenase E1 component subunit beta: LQG66_06480; pyruvate dehydrogenase E1 component: LQG66_11960, aceE.
(3) [Dihydrolipoyllysine-residue acetyltransferase] S-acetyldihydrolipoyllysine => Acetyl-CoA + Enzyme N6-(dihydrolipoyl)lysine. Acetyl-CoA + Enzyme N6-(dihydrolipoyl)lysine <=> CoA + [Dihydrolipoyllysine-residue acetyltransferase] S-acetyldihydrolipoyllysine (R02569, EC 2.3.1.12). Catalysed by pyruvate dehydrogenase E2 component (dihydrolipoyllysine-residue acetyltransferase): LQG66_06470, LQG66_12815.
  Alternative to steps 1-3: Pyruvate => Acetyl-CoA. Pyruvate + CoA + NAD+ <=> Acetyl-CoA + CO2 + NADH + H+ (R00209, EC 1.2.1.104). Catalysed by pyruvate dehydrogenase E1 component subunit alpha: pdhA; pyruvate dehydrogenase E1 component subunit beta: LQG66_06480; pyruvate dehydrogenase E1 component: LQG66_11960, aceE; dihydrolipoyl dehydrogenase: lpdA (LQG66_06460), lpdA (LQG66_12810), lpdA (LQG66_21655); pyruvate dehydrogenase E2 component (dihydrolipoyllysine-residue acetyltransferase): LQG66_06470, LQG66_12815.
(4) Enzyme N6-(dihydrolipoyl)lysine <=> Enzyme N6-(lipoyl)lysine. Enzyme N6-(dihydrolipoyl)lysine + NAD+ <=> Enzyme N6-(lipoyl)lysine + NADH + H+ (R07618, EC 1.8.1.4). Catalysed by dihydrolipoyl dehydrogenase: lpdA.

Reaction sequence 2
(1) Octanoyl-[acp] => [Lipoyl-carrier protein E2]-N6-octanoyl-L-lysine. Octanoyl-[acp] + Lipoyl-carrier protein E2 <=> [Lipoyl-carrier protein E2]-N6-octanoyl-L-lysine + Acyl-carrier protein (R12427, EC 2.3.1.181). Catalysed by lipoyl(octanoyl) transferase: lipB (LQG66_08390).
(2) [Lipoyl-carrier protein E2]-N6-octanoyl-L-lysine => Enzyme N6-(dihydrolipoyl)lysine. [Lipoyl-carrier protein E2]-N6-octanoyl-L-lysine + [Fe-S] cluster scaffold protein carrying a [4Fe-4S]2+ cluster + 2 S-Adenosyl-L-methionine + 2 Reduced [2Fe-2S] ferredoxin + 8 H+ <=> Enzyme N6-(dihydrolipoyl)lysine + [Fe-S] cluster scaffold protein + 2 Hydrogen sulfide + 4 Fe2+ + 2 L-Methionine + 2 5'-Deoxyadenosine + 2 Oxidized [2Fe-2S] ferredoxin (R12423, EC 2.8.1.8). Catalysed by lipoyl synthase: lipA (LQG66_05605).
(3) From the substrate of step 1: Octanoyl-[acp] => [Glycine cleavage system H]-N6-octanoyl-L-lysine. Octanoyl-[acp] + Glycine cleavage system H <=> [Glycine cleavage system H]-N6-octanoyl-L-lysine + Acyl-carrier protein (R12428, EC 2.3.1.181). Catalysed by lipoyl(octanoyl) transferase: lipB.
(4) [Glycine cleavage system H]-N6-octanoyl-L-lysine => Dihydrolipoylprotein. [Glycine cleavage system H]-N6-octanoyl-L-lysine + [Fe-S] cluster scaffold protein carrying a [4Fe-4S]2+ cluster + 2 S-Adenosyl-L-methionine + 2 Reduced [2Fe-2S] ferredoxin + 8 H+ <=> Dihydrolipoylprotein + [Fe-S] cluster scaffold protein + 2 Hydrogen sulfide + 4 Fe2+ + 2 L-Methionine + 2 5'-Deoxyadenosine + 2 Oxidized [2Fe-2S] ferredoxin (R12424, EC 2.8.1.8). Catalysed by lipoyl synthase: lipA.

Reaction sequence 3
(1) Glycine + Lipoylprotein <=> [Protein]-S8-aminomethyldihydrolipoyllysine + CO2 (R03425, EC 1.4.4.2). Catalysed by glycine cleavage system P protein (glycine dehydrogenase): gcvP (LQG66_36315).
(2) [Protein]-S8-aminomethyldihydrolipoyllysine + Tetrahydrofolate <=> Dihydrolipoylprotein + 5,10-Methylenetetrahydrofolate + Ammonia (R04125, EC 2.1.2.10). Catalysed by glycine cleavage system T protein (aminomethyltransferase): gcvT (LQG66_36325).
(3) Dihydrolipoylprotein <=> Lipoylprotein. Dihydrolipoylprotein + NAD+ <=> Lipoylprotein + NADH + H+ (R03815, EC 1.8.1.4). Catalysed by dihydrolipoyl dehydrogenase: lpdA.
(4) From the substrate of step 2: Glycine + Tetrahydrofolate => Ammonia + 5,10-Methylenetetrahydrofolate. Glycine + Tetrahydrofolate + NAD+ <=> 5,10-Methylenetetrahydrofolate + Ammonia + CO2 + NADH + H+ (R01221, EC 1.4.1.27). Catalysed by glycine cleavage system P protein (glycine dehydrogenase): gcvP; dihydrolipoyl dehydrogenase: lpdA; glycine cleavage system T protein (aminomethyltransferase): gcvT; glycine cleavage system H protein: gcvH (LQG66_36320).

Further reactions
  2-Oxoglutarate + Thiamin diphosphate => 3-Carboxy-1-hydroxypropyl-ThPP. 2-Oxoglutarate + Thiamin diphosphate <=> 3-Carboxy-1-hydroxypropyl-ThPP + CO2 (R00621, EC 1.2.4.2). Catalysed by 2-oxoglutarate dehydrogenase E1 component: LQG66_21670.
  3-Carboxy-1-hydroxypropyl-ThPP + Enzyme N6-(lipoyl)lysine <=> [Dihydrolipoyllysine-residue succinyltransferase] S-succinyldihydrolipoyllysine + Thiamin diphosphate (R03316, EC 1.2.4.2). Catalysed by 2-oxoglutarate dehydrogenase E1 component: LQG66_21670.
  [Dihydrolipoyllysine-residue succinyltransferase] S-glutaryldihydrolipoyllysine => Enzyme N6-(dihydrolipoyl)lysine + Glutaryl-CoA. Glutaryl-CoA + Enzyme N6-(dihydrolipoyl)lysine <=> CoA + [Dihydrolipoyllysine-residue succinyltransferase] S-glutaryldihydrolipoyllysine (R02571, EC 2.3.1.61). Catalysed by 2-oxoglutarate dehydrogenase E2 component (dihydrolipoamide succinyltransferase): odhB (LQG66_21665).
  [Dihydrolipoyllysine-residue succinyltransferase] S-succinyldihydrolipoyllysine => Succinyl-CoA + Enzyme N6-(dihydrolipoyl)lysine. Succinyl-CoA + Enzyme N6-(dihydrolipoyl)lysine <=> CoA + [Dihydrolipoyllysine-residue succinyltransferase] S-succinyldihydrolipoyllysine (R02570, EC 2.3.1.61). Catalysed by 2-oxoglutarate dehydrogenase E2 component (dihydrolipoamide succinyltransferase): odhB.

The pathway described above: Lipoic acid metabolism - Bradyrhizobium ontarionense
KEGG pathway boy00785
Class: Metabolism > Metabolism of cofactors and vitamins

Modules complete in this genome
  Glycine cleavage system (M00621)
  Pyruvate oxidation, pyruvate => acetyl-CoA (M00307)
  Lipoic acid biosynthesis, plants and bacteria, octanoyl-ACP => dihydrolipoyl-E2/H (M00881)
